Cdcp1
Organism: Rattus norvegicus (translated from human by orthology)
Modification: phosphorylation
Evidence: text mining, prediction, high-throughput screens or automatic expansion of pathway diagrams; not curated as such by hand; the effect may be indirect

Proteins and sites reported downstream:
- Egfr: Tyr870 [REACH; PMID 27495374]
- Erbb2: Tyr1250 [REACH; PMID 25892239]
- Erbb3: Tyr1286 [REACH; PMID 25892239]